D-alanine biosynthesis in Geosporobacter ferrireducens

Class: Amino-acid biosynthesis. Proteins placed by automatic annotation (unreviewed entries).

Sub-pathway: D-alanine from L-alanine
Step 1 of 1: alanine racemase (EC 5.1.1.1). Genes: Gferi_20470 (A0A1D8GLC4)
  L-alanine = D-alanine [RHEA:20249]
